One subsystem of EMBL GEMs Planctomicrobium piriforme DSM 26348, a genome-scale metabolic model of Planctomicrobium piriforme DSM 26348: 3 reactions and 3 genes.
The model file names no subsystems; reactions are grouped by the subsystem or pathway that their identifiers have in BiGG, VMH, KEGG or MetaCyc, so a group may be only a fragment of its pathway.

1. Acyl-CoA dehydrogenase (butanoyl-CoA), EC 1.3.99.2
   Crotonoyl-CoA + H+ + Nicotinamide adenine dinucleotide - reduced → Butanoyl-CoA + Nicotinamide adenine dinucleotide  (cytosol)
   Genes: WP_092051871.1

2. Acyl-CoA dehydrogenase (hexanoyl-CoA), EC 1.3.1.44
   H+ + Trans-Hex-2-enoyl-CoA + Nicotinamide adenine dinucleotide - reduced → Hexanoyl-CoA (n-C6:0CoA) + Nicotinamide adenine dinucleotide  (cytosol)
   Genes: WP_092051871.1

3. Fatty acid  CoA ligase  tetradecanoate
   ATP + Coenzyme A + Tetradecanoate (n-C14:0) → AMP + Diphosphate + Tetradecanoyl-CoA (n-C14:0CoA)  (cytosol)
   Genes: WP_092051867.1 or WP_092052045.1

Subsystem: Fatty Acid Degradation